Acylcarnitine 5-Methyldodecanoylcarnitine (SMP0123606, PW125062)

Organism: Homo sapiens
Category: Metabolic

Summary
5-Methyldodecanoylcarnitine is an acylcarnitine. The general role of acylcarnitines is to transport acyl-groups, organic acids and fatty acids, from the cytoplasm into the mitochondria so that they can be broken down to produce energy. As part of this process, 5-methyldodecanoic acid is first transported into the cell via the long-chain fatty acid transport protein 1 (FATP1). Once inside the cell it undergoes a reaction to form an acyl-CoA derivative called 5-methyldodecanoyl-CoA. This reaction is facilitated by the long-chain fatty-acid CoA ligase 1 protein, which adds a CoA moiety to appropriate acyl groups. Many acyl-CoA groups will then further react with other zwitterionic compounds such as carnitine (to form acylcarnitines) and amino acids (to form acyl amides). The carnitine needed to form acylcarnitines inside the cell is transported into the cell by the organic cation/carnitine transporter 2. In forming an acylcarnitine derivative, 5-methyldodecanoyl-CoA reacts with L-carnitine to form 5-methyldodecanoylcarnitine. This reaction is catalyzed by carnitine O-palmitoyltransferase. This enzyme resides in the mitochondrial outer membrane. While this reaction takes place, the 5-methyldodecanoylcarnitine is moved into the mitochondrial intermembrane space. Following the reaction, the newly synthesized acylcarnitine is transported into the mitochondrial matrix by a mitochondrial carnitine/acylcarnitine carrier protein found in the mitochondrial inner membrane. Once in the matrix, 5-methyldodecanoylcarnitine can react with the carnitine O-palmitoyltransferase 2 enzyme found in the mitochondrial inner membrane to once again form 5-methyldodecanoyl-CoA and L-carnitine. 5-Methyldodecanoyl-CoA then enters into the mitochondrial beta-oxidation pathway to form aceytl-CoA. Acetyl-CoA can go on to enter the TCA cycle, or it can react with L-carnitine to form L-acetylcarnitine in a reaction catalyzed by Carnitine O-acetyltransferase. This reaction can occur in both directions, and L-acetylcarnitine and CoA can react to form acetyl-CoA and L-carnitine in certain circumstances. Finally, acetyl-CoA in the cytosol can be catalyzed by acetyl-CoA carboxylase 1 to form malonyl-CoA, which inhibits the action of carnitine O-palmitoyltransferase 1, thereby preventing 5-methyldodecanoylcarnitine from forming and thereby preventing it from being transported into the mitochondria.

Reactions among these elements
1. Malonyl-CoA => Acetyl-CoA + Carbon dioxide; catalyst: Malonyl-CoA decarboxylase, mitochondrial (MLYCD)
2. Acetyl-CoA + L-Carnitine <=> L-Acetylcarnitine + Coenzyme A; catalyst: Carnitine O-acetyltransferase (CRAT)
3. L-Acetylcarnitine + L-Carnitine => Acetyl-CoA + Coenzyme A; catalyst: Carnitine O-acetyltransferase (CRAT)
4. Acetyl-CoA => Malonyl-CoA; catalyst: Acetyl-CoA carboxylase 1 (ACACA)

Proteins
Carnitine O-palmitoyltransferase 1, liver isoform (CPT1A, P50416); Long-chain fatty acid transport protein 1 (SLC27A1, Q6PCB7); Mitochondrial carnitine/acylcarnitine carrier protein (SLC25A20, O43772); Long-chain-fatty-acid--CoA ligase 1 (ACSL1, P33121); Acetyl-CoA carboxylase 1 (ACACA, Q13085); Malonyl-CoA decarboxylase, mitochondrial (MLYCD, O95822); Carnitine O-palmitoyltransferase 2, mitochondrial (CPT2, P23786); Carnitine O-acetyltransferase (CRAT, P43155); Transporter

Genes in the diagram
SLC22A5

Compounds and other labels in the diagram
Acetyl-CoA; Adenosine monophosphate; Adenosine triphosphate; Biotin; Carbon dioxide; Coenzyme A; Fatty Acids; L-Acetylcarnitine; L-Carnitine; Magnesium; Malonyl-CoA; Manganese; Pyrophosphate

References
PMID 1607358, PMID 8584017, PMID 14702039, PMID 12189492, PMID 7892212